Tricarboxylic acid cycle in Nocardioides mangrovicus

Class: Carbohydrate metabolism. Proteins placed by automatic annotation (unreviewed entries).

Sub-pathway: (S)-malate from fumarate
Step 1 of 1: fumarate hydratase (EC 4.2.1.2). Genes: fumC (D9V37_02035, A0A3L8P6A6)
  (S)-malate = fumarate + H2O [RHEA:12460]

Sub-pathway: isocitrate from oxaloacetate
Step 1 of 2: citrate synthase (unknown stereospecificity) (EC 2.3.3.16); citrate (Si)-synthase (EC 2.3.3.1). Genes: D9V37_01535 (A0A3L8P8A2)
  oxaloacetate + acetyl-CoA + H2O = citrate + CoA + H(+) [RHEA:16845]
Step 2 of 2: aconitate hydratase (EC 4.2.1.3). Genes: acnA (D9V37_11920, A0A3L8P2N1)
  citrate = D-threo-isocitrate [RHEA:10336]

Sub-pathway: succinyl-CoA from 2-oxoglutarate (dehydrogenase route)
Step 1 of 1: dihydrolipoyllysine-residue succinyltransferase (EC 2.3.1.61); oxoglutarate dehydrogenase (succinyl-transferring) (EC 1.2.4.2). Genes: D9V37_03570 (A0A3L8P767)
  N(6)-[(R)-dihydrolipoyl]-L-lysyl-[protein] + succinyl-CoA = N(6)-[(R)-S(8)-succinyldihydrolipoyl]-L-lysyl-[protein] + CoA [RHEA:15213]
  N(6)-[(R)-lipoyl]-L-lysyl-[protein] + 2-oxoglutarate + H(+) = N(6)-[(R)-S(8)-succinyldihydrolipoyl]-L-lysyl-[protein] + CO2 [RHEA:12188]

Sub-pathway: succinate from succinyl-CoA (ligase route)
Step 1 of 1: succinate--CoA ligase (ADP-forming) (EC 6.2.1.5); succinate--CoA ligase (GDP-forming) (EC 6.2.1.4). Genes: sucC (D9V37_09265, A0A3L8P4L2), sucD (D9V37_09260, A0A3L8P5J4)
  succinate + ATP + CoA = succinyl-CoA + ADP + phosphate [RHEA:17661]
  GTP + succinate + CoA = succinyl-CoA + GDP + phosphate [RHEA:22120]

Not placed at a step:
Other members. Genes: D9V37_15000 (A0A3L8NYS9), D9V37_00855 (A0A3L8P5A1), D9V37_04700 (A0A3L8P7R3)
